436397.5 (emmamglass/ProbioticsAndWomensHealth): Xylene degradation
Organism: Streptomyces sudanensis
4 reactions and 2 genes.
The model file names no subsystems; reactions are grouped by the subsystem or pathway that their identifiers have in BiGG, VMH, KEGG or MetaCyc, so a group may be only a fragment of its pathway.
Gene identifiers with a prefix, such as srn:A4G23_04734, appear to be sequence matches in KEGG and can belong to other species.

reaction | equation | compartment | EC | gene rule | PMID
rxn03690_c: 2-Hydroxy-5-Methyl-Cis,Cis-Muconate 2-Oxo-5-Methyl-Cis-Muconate Isomerase | 2-Hydroxy-5-methyl-cis,cis-muconate <=> 2-Oxo-5-methyl-cis-muconate | cytosol | 5.3.2.- | srn:A4G23_04734 | -
rxn03934_c: rxn03934 | o-Tolualdehyde + H2O + NADP <=> o-Toluate + NADPH + 2 H+ | cytosol | 1.2.1.28, 1.2.1.7 | bcep:APZ15_36380 | -
rxn03935_c: rxn03935 | m-Tolualdehyde + H2O + NADP <=> m-toluate + NADPH + 2 H+ | cytosol | 1.2.1.28, 1.2.1.7 | bcep:APZ15_36380 | -
rxn03601_c: p-Methylbenzaldehyde:NADP+ oxidoreductase | p-Tolualdehyde + H2O + NADP <=> Toluate + NADPH + 2 H+ | cytosol | 1.2.1.28, 1.2.1.7 | bcep:APZ15_36380 | -